A KEGG organism pathway
Organism: Halococcus dombrowskii (Prokaryotes > Archaea > Methanobacteriota > Halococcus)
Genes are placed on KEGG's reference pathway by orthology. The organism may not use every step.

## Reactions
L-Glutamate => gamma-L-Glutamyl-L-cysteine. ATP + L-Glutamate + L-Cysteine <=> ADP + Orthophosphate + gamma-L-Glutamyl-L-cysteine (R00894, EC 6.3.2.2). Catalysed by glutamate---cysteine ligase / carboxylate-amine ligase: MUK72_12215.
Glutathione => Cys-Gly + L-Glutamate. Glutathione + H2O <=> Cys-Gly + L-Glutamate (R00494, EC 3.4.19.13). Catalysed by gamma-glutamyltranspeptidase / glutathione hydrolase: ggt (MUK72_01925), ggt (MUK72_07615).
Glutathione + L-Amino acid => (5-L-Glutamyl)-L-amino acid + Cys-Gly. Glutathione + L-Amino acid <=> Cys-Gly + (5-L-Glutamyl)-L-amino acid (R01262, EC 2.3.2.2). Catalysed by gamma-glutamyltranspeptidase / glutathione hydrolase: ggt.
R-S-Glutathione => R-S-Cysteinylglycine + L-Glutamate. R-S-Glutathione + H2O <=> R-S-Cysteinylglycine + L-Glutamate (R03916, EC 2.3.2.2). Catalysed by gamma-glutamyltranspeptidase / glutathione hydrolase: ggt.
NADP+ => NADPH. Isocitrate + NADP+ <=> 2-Oxoglutarate + CO2 + NADPH + H+ (R00267, EC 1.1.1.42). Catalysed by isocitrate dehydrogenase: icd (MUK72_12710).
NADP+ => NADPH. 6-Phospho-D-gluconate + NADP+ <=> D-Ribulose 5-phosphate + CO2 + NADPH + H+ (R01528, EC 1.1.1.44). Catalysed by 6-phosphogluconate dehydrogenase: gnd (MUK72_08680), MUK72_12470.
Bis-gamma-glutamylcystine => gamma-L-Glutamyl-L-cysteine. 2 gamma-L-Glutamyl-L-cysteine + NADP+ <=> Bis-gamma-glutamylcystine + NADPH + H+ (R02742, EC 1.8.1.13). Catalysed by bis-gamma-glutamylcystine reductase: MUK72_08410.

Name of this pathway: Glutathione metabolism - Halococcus dombrowskii
KEGG pathway hdo00480
Class: Metabolism > Metabolism of other amino acids
